Mycobactin biosynthesis in Asanoa ferruginea

Class: Siderophore biosynthesis. Proteins placed by automatic annotation (unreviewed entries).

Other members. Genes: DFJ67_3633 (A0A3D9ZL97), DFJ67_4265 (A0A3D9ZM17)
